One subsystem of Vibrio_splendidus_S43_bc38_testmultiplegenomes (TheMEMOLab/SalmonMicrobialGenomeAtlas_SMGA), a genome-scale metabolic model of Vibrio splendidus: 19 reactions and 19 genes.
The model file names no subsystems; reactions are grouped by the subsystem or pathway that their identifiers have in BiGG, VMH, KEGG or MetaCyc, so a group may be only a fragment of its pathway.

1. S Adenosyl L homocysteine hydrolase, EC 3.3.1.1
   H2O + S-Adenosyl-L-homocysteine → Adenosine + L-Homocysteine  (cytosol)
   Genes: unknown gene

2. 5 Methyltetrahydrofolate L homocysteine S methyltransferase, EC 2.1.1.13
   L-Homocysteine + 5-Methyltetrahydrofolate ⇌ L-Methionine + 5,6,7,8-Tetrahydrofolate  (cytosol)
   Genes: Vibrio_splendidus_S43_bc38__testmultiplegenomes.RAST.CDS.2938

3. ATP L methionine S adenosyltransferase, EC 2.5.1.6
   ATP + H2O + L-Methionine → H+ + Phosphate + Diphosphate + S-Adenosyl-L-methionine  (cytosol)
   Genes: Vibrio_splendidus_S43_bc38__testmultiplegenomes.RAST.CDS.430

4. 5 Methyltetrahydropteroyltri L glutamate L homocysteine S methyltransferase, EC 2.1.1.14
   L-Homocysteine + 5mthglu ⇌ L-Methionine + thglu  (cytosol)
   Genes: Vibrio_splendidus_S43_bc38__testmultiplegenomes.RAST.CDS.1187 or Vibrio_splendidus_S43_bc38__testmultiplegenomes.RAST.CDS.1386

5. L methionine oxidized thioredoxin S oxidoreductase, EC 1.8.4.13, 1.8.4.14
   H2O + L-Methionine + Oxidized thioredoxin ⇌ Reduced thioredoxin + L-Methionine Sulfoxide  (cytosol)
   Genes: (Vibrio_splendidus_S43_bc38__testmultiplegenomes.RAST.CDS.1359 or Vibrio_splendidus_S43_bc38__testmultiplegenomes.RAST.CDS.322 or Vibrio_splendidus_S43_bc38__testmultiplegenomes.RAST.CDS.3843) or Vibrio_splendidus_S43_bc38__testmultiplegenomes.RAST.CDS.1514

6. O acetyl L homoserine acetate lyase L homocysteine forming
   O Acetyl L homoserine + Thiosulfate + Reduced thioredoxin → H+ + L-Homocysteine + Acetate + Sulfite + Oxidized thioredoxin  (cytosol)
   Genes: Vibrio_splendidus_S43_bc38__testmultiplegenomes.RAST.CDS.1894 or Vibrio_splendidus_S43_bc38__testmultiplegenomes.RAST.CDS.2856

7. O Acetyl L homoserine succinate lyase adding cysteine, EC 2.5.1.48
   L-Cysteine + O Acetyl L homoserine ⇌ H+ + Acetate + L-Cystathionine  (cytosol)
   Genes: Vibrio_splendidus_S43_bc38__testmultiplegenomes.RAST.CDS.208

8. RXN 721d
   L-Cysteine + O Acetyl L homoserine ⇌ H+ + Acetate + L-Cystathionine  (cytosol)
   Genes: Vibrio_splendidus_S43_bc38__testmultiplegenomes.RAST.CDS.208

9. O Succinyl L homoserine succinate lyase adding cysteine, EC 2.5.1.48, 4.2.99.9
   L-Cysteine + O-Succinyl-L-homoserine ⇌ H+ + Succinate + L-Cystathionine  (cytosol)
   Genes: Vibrio_splendidus_S43_bc38__testmultiplegenomes.RAST.CDS.208 or (Vibrio_splendidus_S43_bc38__testmultiplegenomes.RAST.CDS.2856 or Vibrio_splendidus_S43_bc38__testmultiplegenomes.RAST.CDS.1894)

10. S Adenosyl L homocysteine homocysteinylribohydrolase, EC 3.2.2.9
   H2O + S-Adenosyl-L-homocysteine ⇌ Adenine + S-Ribosyl-L-homocysteine  (cytosol)
   Genes: Vibrio_splendidus_S43_bc38__testmultiplegenomes.RAST.CDS.2782

11. Methylthioadenosine methylthioribohydrolase, EC 3.2.2.16, 3.2.2.9
   H2O + 5-Methylthioadenosine ⇌ Adenine + 5-Methylthio-D-ribose  (cytosol)
   Genes: Vibrio_splendidus_S43_bc38__testmultiplegenomes.RAST.CDS.2782 and Vibrio_splendidus_S43_bc38__testmultiplegenomes.RAST.CDS.2782

12. acetyl CoA L serine O acetyltransferase, EC 2.3.1.30
   Acetyl-CoA + L-Serine → CoA + O-Acetyl-L-serine  (cytosol)
   Genes: Vibrio_splendidus_S43_bc38__testmultiplegenomes.RAST.CDS.3071

13. O3 acetyl L serine hydrogen sulfide 2 amino 2 carboxyethyltransferase, EC 2.5.1.47, 2.5.1.65
   O-Acetyl-L-serine + Hydrogen sulfide → Acetate + L-Cysteine  (cytosol)
   Genes: Vibrio_splendidus_S43_bc38__testmultiplegenomes.RAST.CDS.809

14. L Cysteine 2 oxoglutarate aminotransferase, EC 2.6.1.1, 2.6.1.3
   2-Oxoglutarate + L-Cysteine ⇌ L-Glutamate + Mercaptopyruvate  (cytosol)
   Genes: Vibrio_splendidus_S43_bc38__testmultiplegenomes.RAST.CDS.1983 or Vibrio_splendidus_S43_bc38__testmultiplegenomes.RAST.CDS.3372

15. 3 Sulfino L alanine 4 carboxy lyase, EC 4.1.1.12
   H+ + 3-Sulfino-L-alanine ⇌ L-Alanine + Sulfur dioxide  (cytosol)
   Genes: Vibrio_splendidus_S43_bc38__testmultiplegenomes.RAST.CDS.4909 or Vibrio_splendidus_S43_bc38__testmultiplegenomes.RAST.CDS.3458

16. O acetyl L homoserine hydrogen sulfide S 3 amino 3 carboxypropyltransferase, EC 2.5.1.49, 4.2.99.10
   Hydrogen sulfide + O Acetyl L homoserine → L-Homocysteine + Acetate  (cytosol)
   Genes: Vibrio_splendidus_S43_bc38__testmultiplegenomes.RAST.CDS.2856 or Vibrio_splendidus_S43_bc38__testmultiplegenomes.RAST.CDS.1894

17. Succinyl CoA L homoserine O succinyltransferase, EC 2.3.1.46
   Succinyl-CoA + L-Homoserine → CoA + O-Succinyl-L-homoserine  (cytosol)
   Genes: Vibrio_splendidus_S43_bc38__testmultiplegenomes.RAST.CDS.1765

18. O Succinyl L homoserine succinate lyase deaminating 2 oxobutanoate forming, EC 2.5.1.48, 4.3.1.-
   H2O + O-Succinyl-L-homoserine → H+ + Ammonium + Succinate + 2-Oxobutanoate  (cytosol)
   Genes: Vibrio_splendidus_S43_bc38__testmultiplegenomes.RAST.CDS.208

19. O4 succinyl L homoserine hydrogen sulfide S 3 amino 3 carboxypropyltransferase, EC 2.5.1.-, 2.5.1.48
   Hydrogen sulfide + O-Succinyl-L-homoserine → L-Homocysteine + Succinate  (cytosol)
   Genes: Vibrio_splendidus_S43_bc38__testmultiplegenomes.RAST.CDS.208 or (Vibrio_splendidus_S43_bc38__testmultiplegenomes.RAST.CDS.1894 or Vibrio_splendidus_S43_bc38__testmultiplegenomes.RAST.CDS.2856)

Subsystem: Cysteine and methionine metabolism